One subsystem of Path2Models BMID000000141089, a genome-scale metabolic model of Pyrobaculum neutrophilum (strain DSM 2338 / JCM 9278 / V24Sta): 1 reaction and 1 gene.
The model assigns no subsystems; reactions are grouped by the KEGG pathway of their KEGG reaction, so a group may be only a fragment of its pathway. Arrows are two-way because the pipeline did not curate directions.

1. (1S,2R)-1-C-(indol-3-yl)glycerol 3-phosphate D-glyceraldehyde-3-phosphate-lyase, EC 4.1.2.8, 4.2.1.20
   indole + D-glyceraldehyde 3-phosphate <-> (1S,2R)-1-C-(indol-3-yl)glycerol 3-phosphate(2-)  (intracellular)
   Genes: trpA [Tneu_1180]

Subsystem: Benzoxazinoid biosynthesis